Organism: Clostridium putrefaciens. Proteins placed by automatic annotation (unreviewed entries).

Sub-pathway: L-cysteine from L-serine
Step 1 of 2: serine O-acetyltransferase (EC 2.3.1.30). Genes: cysE_3 (NCTC9836_00728, A0A381J557)
  L-serine + acetyl-CoA = O-acetyl-L-serine + CoA [RHEA:24560]
Step 2 of 2: cysteine synthase (EC 2.5.1.47). Genes: cysK (NCTC9836_00727, A0A381J5Z4)
  O-acetyl-L-serine + hydrogen sulfide = L-cysteine + acetate [RHEA:14829]

Pathway: L-cysteine biosynthesis (amino-acid biosynthesis) in Clostridium putrefaciens.
